Organism: Streptococcus pasteurianus ATCC 43144. Proteins placed by automatic annotation (unreviewed entries).

Member. Genes: alsE (SGPB_0358, F5X4Z7)
  D-allulose 6-phosphate = keto-D-fructose 6-phosphate [RHEA:28426]

Pathway: D-allose degradation (carbohydrate degradation) in Streptococcus pasteurianus ATCC 43144.
